# Coenzyme metabolism > tetrahydrofolate metabolism > p-aminobenzoate biosynthesis

Organism: Sorghum bicolor
Source: MapMan bin assignment (PLAZA 5.0)

Coenzyme metabolism > tetrahydrofolate metabolism > p-aminobenzoate biosynthesis > aminodeoxychorismate synthase (1):
- LOC8063826 (probable aminodeoxychorismate synthase, chloroplastic)

Coenzyme metabolism > tetrahydrofolate metabolism > p-aminobenzoate biosynthesis > aminodeoxychorismate lyase (3):
LOC8059092, LOC8066657, LOC8078079

Identifier: 7.5.1
Parent bin: Coenzyme metabolism > tetrahydrofolate metabolism
Child terms with annotated genes: Coenzyme metabolism > tetrahydrofolate metabolism > p-aminobenzoate biosynthesis > aminodeoxychorismate synthase (1); Coenzyme metabolism > tetrahydrofolate metabolism > p-aminobenzoate biosynthesis > aminodeoxychorismate lyase (3)
